Isopentenyl diphosphate biosynthesis via DXP pathway in Scrofimicrobium canadense

Class: Isoprenoid biosynthesis. Proteins placed by automatic annotation (unreviewed entries).

Sub-pathway: isopentenyl diphosphate from 1-deoxy-D-xylulose 5-phosphate
Step 1 of 6: 1-deoxy-D-xylulose-5-phosphate reductoisomerase (EC 1.1.1.267). Genes: dxr (FYJ24_07950, A0A6N7VSD9)
  2-C-methyl-D-erythritol 4-phosphate + NADP(+) = 1-deoxy-D-xylulose 5-phosphate + NADPH + H(+) [RHEA:13717]
Step 2 of 6: 2-C-methyl-D-erythritol 4-phosphate cytidylyltransferase (EC 2.7.7.60). Genes: ispD (FYJ24_00260, A0A6N7VND9)
  2-C-methyl-D-erythritol 4-phosphate + CTP + H(+) = 4-CDP-2-C-methyl-D-erythritol + diphosphate [RHEA:13429]
Step 3 of 6: 4-(cytidine 5'-diphospho)-2-C-methyl-D-erythritol kinase (EC 2.7.1.148). Genes: ispE (FYJ24_10910, A0A6N7W7M6)
  4-CDP-2-C-methyl-D-erythritol + ATP = 4-CDP-2-C-methyl-D-erythritol 2-phosphate + ADP + H(+) [RHEA:18437]
Step 4 of 6: 2-C-methyl-D-erythritol 2,4-cyclodiphosphate synthase (EC 4.6.1.12). Genes: ispF (FYJ24_00285, A0A6N7VNE9), FYJ24_02500 (A0A6N7W2M0)
  4-CDP-2-C-methyl-D-erythritol 2-phosphate = 2-C-methyl-D-erythritol 2,4-cyclic diphosphate + CMP [RHEA:23864]
Step 5 of 6: (E)-4-hydroxy-3-methylbut-2-enyl-diphosphate synthase (flavodoxin) (EC 1.17.7.3). Genes: ispG (FYJ24_07960, A0A6N7W8V3)
  (2E)-4-hydroxy-3-methylbut-2-enyl diphosphate + oxidized [flavodoxin] + H2O + 2 H(+) = 2-C-methyl-D-erythritol 2,4-cyclic diphosphate + reduced [flavodoxin] [RHEA:43604]
Step 6 of 6: 4-hydroxy-3-methylbut-2-enyl diphosphate reductase (EC 1.17.7.4). Genes: ispH (FYJ24_01350, A0A6N7VR43)
  dimethylallyl diphosphate + 2 oxidized [2Fe-2S]-[ferredoxin] + H2O = (2E)-4-hydroxy-3-methylbut-2-enyl diphosphate + 2 reduced [2Fe-2S]-[ferredoxin] + 2 H(+) [RHEA:24825]
  isopentenyl diphosphate + 2 oxidized [2Fe-2S]-[ferredoxin] + H2O = (2E)-4-hydroxy-3-methylbut-2-enyl diphosphate + 2 reduced [2Fe-2S]-[ferredoxin] + 2 H(+) [RHEA:24488]
